A KEGG organism pathway
Organism: Devosia polycyclovorans (Prokaryotes > Bacteria > Alphaproteobacteria > Devosia)
Projected from a reference pathway through KEGG orthologs, so not all of it need apply to this organism.

## Reactions
* 4-Fumarylacetoacetate => Fumarate + Acetoacetate. Acetoacetate + Fumarate <=> 4-Fumarylacetoacetate + H2O (R01364, EC 3.7.1.2). Catalysed by fumarylacetoacetate (FAA) hydrolase: ACE4RL_15030.
* 3-Vinylcatechol => 2-Hydroxy-6-oxoocta-2,4,7-trienoate. 3-Vinylcatechol + Oxygen <=> 2-Hydroxy-6-oxoocta-2,4,7-trienoate (R05404, EC 1.13.11.2). Catalysed by catechol 2,3-dioxygenase: ACE4RL_00255.

This pathway is Styrene degradation - Devosia polycyclovorans.
KEGG pathway dpv00643
Class: Metabolism > Xenobiotics biodegradation and metabolism
